One subsystem of EMBL GEMs Rheinheimera texasensis DSM 17496, a genome-scale metabolic model of Rheinheimera texasensis DSM 17496: 22 reactions and 26 genes.
The model file names no subsystems; reactions are grouped by the subsystem or pathway that their identifiers have in BiGG, VMH, KEGG or MetaCyc, so a group may be only a fragment of its pathway.

1. Enolase, EC 4.2.1.11
   D-Glycerate 2-phosphate <=> H2O + Phosphoenolpyruvate  (cytosol)
   Genes: WP_031567836.1

2. Pyruvate kinase, EC 2.7.1.40
   ADP + H+ + Phosphoenolpyruvate => ATP + Pyruvate  (cytosol)
   Genes: WP_031564487.1 or WP_037045638.1

3. Pyruvate dehydrogenase, EC 2.3.1.12
   CoA + NAD+ + Pyruvate => Acetyl-CoA + CO2 + NADH  (cytosol)
   Genes: WP_031568787.1 and WP_031568789.1 and WP_031568791.1

4. Pyruvate-ferredoxin oxidoreductase, EC 1.2.7.1, 1.2.7.11
   CoA + Pyruvate + 2 Oxidized ferredoxin => Acetyl-CoA + CO2 + H+ + 2 Reduced ferredoxin  (cytosol)

5. Phosphoenolpyruvate synthase, EC 2.7.9.2
   ATP + H2O + Pyruvate => AMP + 2 H+ + Phosphoenolpyruvate + Phosphate  (cytosol)
   Genes: WP_031564675.1

6. Hexokinase (D-glucose:ATP), EC 2.7.1.2
   ATP + D-Glucose => ADP + D-Glucose 6-phosphate + H+  (cytosol)
   Genes: WP_031564477.1

7. Glucose-6-phosphate isomerase, EC 5.3.1.9
   D-Glucose 6-phosphate <=> D-Fructose 6-phosphate  (cytosol)
   Genes: WP_031567730.1

8. Fructose 6-phosphate aldolase, EC 4.1.2
   D-Fructose 6-phosphate <=> Dihydroxyacetone + Glyceraldehyde 3-phosphate  (cytosol)

9. Fructose-bisphosphate aldolase, EC 4.1.2.13
   D-Fructose 1,6-bisphosphate <=> Dihydroxyacetone phosphate + Glyceraldehyde 3-phosphate  (cytosol)
   Genes: WP_031565390.1

10. Triose-phosphate isomerase, EC 5.3.1.1
   Dihydroxyacetone phosphate <=> Glyceraldehyde 3-phosphate  (cytosol)
   Genes: WP_031568368.1 or WP_084164233.1

11. Glyceraldehyde-3-phosphate dehydrogenase, EC 1.2.1.59
   Glyceraldehyde 3-phosphate + NAD+ + Phosphate <=> 3-Phospho-D-glyceroyl phosphate + H+ + NADH  (cytosol)
   Genes: WP_031564290.1 or WP_031564305.1 or WP_031568091.1

12. Glyceraldehyde-3-phosphate dehydrogenase (NAD(P)+) (phosphorylating), EC 1.2.1.59
   3-Phospho-D-glyceroyl phosphate + H+ + NADPH => Glyceraldehyde 3-phosphate + NADP+ + Phosphate  (cytosol)
   Genes: WP_031568091.1

13. Phosphoglycerate kinase, EC 2.7.2.3
   3-Phospho-D-glycerate + ATP <=> 3-Phospho-D-glyceroyl phosphate + ADP  (cytosol)
   Genes: WP_031565393.1 or WP_031568368.1

14. Phosphofructokinase, EC 2.7.1.11
   ATP + D-Fructose 6-phosphate => ADP + D-Fructose 1,6-bisphosphate + H+  (cytosol)
   Genes: WP_031564492.1

15. Fructose-bisphosphatase, EC 3.1.3.11
   D-Fructose 1,6-bisphosphate + H2O => D-Fructose 6-phosphate + Phosphate  (cytosol)
   Genes: WP_031568539.1

16. Phosphoglycerate mutase, EC 5.4.2.12
   D-Glycerate 2-phosphate <=> 3-Phospho-D-glycerate  (cytosol)
   Genes: WP_031566846.1 or WP_031567085.1

17. 1,4-alpha-glucan branching enzyme (glycogen -> bglycogen), EC 2.4.1.18
   Glycogen => Branching glycogen  (cytosol)
   Genes: WP_031564295.1

18. Glycogen phosphorylase, EC 2.4.1.1
   Branching glycogen + Phosphate => D-Glucose 1-phosphate  (cytosol)
   Genes: WP_031564365.1

19. Glucose-1-phosphate adenylyltransferase, EC 2.7.7.27
   ATP + D-Glucose 1-phosphate + H+ => ADPglucose + Diphosphate  (cytosol)
   Genes: WP_031564721.1

20. Glycogen synthase (ADPGlc), EC 2.4.1.21
   ADPglucose => ADP + Glycogen + H+  (cytosol)
   Genes: WP_031564719.1 or WP_031565311.1

21. Glycogen phosphorylase
   Glycogen + Phosphate => D-Glucose 1-phosphate  (cytosol)
   Genes: WP_031564295.1 or WP_031564365.1

22. Glycogen debranching enzyme (bglycogen -> glycogen), EC 2.4.1.18
   Branching glycogen => Glycogen  (cytosol)
   Genes: WP_051685633.1

Subsystem: Glycolysis / Gluconeogenesis